Pathway: Carbon fixation pathways in prokaryotes - Candidatus Korarchaeum cryptofilum
KEGG pathway kcr00720
Organism: Candidatus Korarchaeum cryptofilum (Prokaryotes > Archaea > Thermoproteota > Korarchaeum)
Derived from the reference map by orthology, which does not show that the pathway is active here.
Only part of this genome's gene assignments is listed here.
Class: Metabolism > Energy metabolism

Dicarboxylate-hydroxybutyrate cycle (module M00374, partly present)
1. Acetyl-CoA => Pyruvate. 2 Reduced ferredoxin + Acetyl-CoA + CO2 + 2 H+ <=> 2 Oxidized ferredoxin + Pyruvate + CoA (R01196, EC 1.2.7.1, 1.2.7.11). Catalysed by pyruvate ferredoxin oxidoreductase alpha subunit: Kcr_1228, Kcr_1292; pyruvate ferredoxin oxidoreductase beta subunit: Kcr_1229, Kcr_1293; pyruvate ferredoxin oxidoreductase delta subunit: Kcr_1227, Kcr_1291; pyruvate ferredoxin oxidoreductase gamma subunit: Kcr_1226, Kcr_1525; 2-oxoglutarate/2-oxoacid ferredoxin oxidoreductase subunit alpha: Kcr_1262; 2-oxoglutarate/2-oxoacid ferredoxin oxidoreductase subunit beta: Kcr_1263.
2. Pyruvate => Phosphoenolpyruvate. ATP + Pyruvate + H2O <=> AMP + Phosphoenolpyruvate + Orthophosphate (R00199, EC 2.7.9.2). Catalysed by pyruvate, water dikinase: Kcr_0060.
3. Phosphoenolpyruvate => Oxaloacetate. Reaction R00345.
4. Oxaloacetate => (S)-Malate. Reaction R00342.
5. (S)-Malate <=> Fumarate. (S)-Malate <=> Fumarate + H2O (R01082, EC 4.2.1.2). Catalysed by fumarate hydratase subunit alpha: Kcr_0093; fumarate hydratase subunit beta: Kcr_0094.
6. Fumarate <=> Succinate. Quinone + Succinate <=> Hydroquinone + Fumarate (R02164, EC 1.3.5.1). Catalysed by succinate dehydrogenase flavoprotein subunit: Kcr_1168; succinate dehydrogenase iron-sulfur subunit: Kcr_1171; succinate dehydrogenase cytochrome b subunit: Kcr_1169; succinate dehydrogenase membrane anchor subunit: Kcr_1170.
7. Succinate => Succinyl-CoA. ATP + Succinate + CoA <=> ADP + Orthophosphate + Succinyl-CoA (R00405, EC 6.2.1.5). Catalysed by succinyl-CoA synthetase alpha subunit: Kcr_1393; succinyl-CoA synthetase beta subunit: Kcr_1392.
8. Succinyl-CoA => Succinate semialdehyde. Reaction R09280.
9. Succinate semialdehyde => 4-Hydroxybutanoic acid. Reaction R09281.
10. 4-Hydroxybutanoic acid => 4-Hydroxybutyryl-CoA. Reaction R09279.
11. 4-Hydroxybutyryl-CoA => Crotonoyl-CoA. Reaction R10782.
12. Crotonoyl-CoA => (S)-3-Hydroxybutanoyl-CoA. (S)-3-Hydroxybutanoyl-CoA <=> Crotonoyl-CoA + H2O (R03026, EC 4.2.1.17). Catalysed by enoyl-CoA hydratase / 3-hydroxyacyl-CoA dehydrogenase: Kcr_0114.
13. (S)-3-Hydroxybutanoyl-CoA => Acetoacetyl-CoA. (S)-3-Hydroxybutanoyl-CoA + NAD+ <=> Acetoacetyl-CoA + NADH + H+ (R01975, EC 1.1.1.35). Catalysed by enoyl-CoA hydratase / 3-hydroxyacyl-CoA dehydrogenase: Kcr_0114.
14. Acetoacetyl-CoA => Acetyl-CoA. 2 Acetyl-CoA <=> CoA + Acetoacetyl-CoA (R00238, EC 2.3.1.9). Catalysed by acetyl-CoA C-acetyltransferase: Kcr_1039, Kcr_1176.

Further reactions
- Pyruvate => Phosphoenolpyruvate. ATP + Pyruvate + Orthophosphate <=> AMP + Phosphoenolpyruvate + Diphosphate (R00206, EC 2.7.9.1). Catalysed by pyruvate, orthophosphate dikinase: Kcr_0917.
- Succinyl-CoA => 2-Oxoglutarate. 2 Reduced ferredoxin + Succinyl-CoA + CO2 + 2 H+ <=> 2 Oxidized ferredoxin + 2-Oxoglutarate + CoA (R01197, EC 1.2.7.11, 1.2.7.3). Catalysed by 2-oxoglutarate/2-oxoacid ferredoxin oxidoreductase subunit alpha: Kcr_1262; 2-oxoglutarate/2-oxoacid ferredoxin oxidoreductase subunit beta: Kcr_1263; 2-oxoglutarate ferredoxin oxidoreductase subunit delta: Kcr_1264; 2-oxoglutarate ferredoxin oxidoreductase subunit gamma: Kcr_1265.
- CO2 => CO. CO + H2O + 2 Oxidized ferredoxin <=> CO2 + 2 Reduced ferredoxin + 2 H+ (R07157, EC 1.2.7.4). Catalysed by anaerobic carbon-monoxide dehydrogenase iron sulfur subunit: Kcr_0276, Kcr_0761; anaerobic carbon-monoxide dehydrogenase catalytic subunit: Kcr_0762.
